Tetrahydrofolate interconversion in Mycoplasma leachii PG50

Class: One-carbon metabolism. Proteins placed by automatic annotation (unreviewed entries).

Member: glycine hydroxymethyltransferase (EC 2.1.2.1). Genes: glyA (MSB_A0124, E4PT95)
  (6R)-5,10-methylene-5,6,7,8-tetrahydrofolate + glycine + H2O = (6S)-5,6,7,8-tetrahydrofolate + L-serine [RHEA:15481]
Member: methenyltetrahydrofolate cyclohydrolase (EC 3.5.4.9); methylenetetrahydrofolate dehydrogenase (NADP(+)) (EC 1.5.1.5). Genes: folD (MSB_A0732, E4PSE4)
  (6R)-5,10-methenyltetrahydrofolate + H2O = (6R)-10-formyltetrahydrofolate + H(+) [RHEA:23700]
  (6R)-5,10-methylene-5,6,7,8-tetrahydrofolate + NADP(+) = (6R)-5,10-methenyltetrahydrofolate + NADPH [RHEA:22812]
